A KEGG organism pathway
Organism: Mixta theicola (Prokaryotes > Bacteria > Enterobacteria > Mixta)
Genes are placed on KEGG's reference pathway by orthology. The organism may not use every step.

[Reactions]
  L-4-Hydroxyphenylglycine + L-Arginine + L-Serine => Nocardicin G. 5 ATP + 3 L-4-Hydroxyphenylglycine + L-Arginine + L-Serine + H2O <=> 5 AMP + 5 Diphosphate + Nocardicin G + L-4-Hydroxyphenylglycyl-L-arginine (R10880). Catalysed by MbtH protein: ybdZ (C7M52_00775).
  L-Aspartate => 4-Phospho-L-aspartate. ATP + L-Aspartate <=> ADP + 4-Phospho-L-aspartate (R00480, EC 2.7.2.4). Catalysed by aspartate kinase: lysC (C7M52_03891); bifunctional aspartokinase / homoserine dehydrogenase 1: thrA (C7M52_02751); bifunctional aspartokinase / homoserine dehydrogenase 2: metL (C7M52_03736).
  Sulfate => Adenylyl sulfate. ATP + Sulfate <=> Diphosphate + Adenylyl sulfate (R00529, EC 2.7.7.4). Catalysed by sulfate adenylyltransferase subunit 1: cysN (C7M52_00326); sulfate adenylyltransferase subunit 2: cysD (C7M52_00325).
  Pyruvate + L-Aspartate 4-semialdehyde => (2S,4S)-4-Hydroxy-2,3,4,5-tetrahydrodipicolinate. L-Aspartate 4-semialdehyde + Pyruvate <=> (2S,4S)-4-Hydroxy-2,3,4,5-tetrahydrodipicolinate + H2O (R10147, EC 4.3.3.7). Catalysed by 4-hydroxy-tetrahydrodipicolinate synthase: dapA_1 (C7M52_00546), dapA_2 (C7M52_02636).
  (2S,4S)-4-Hydroxy-2,3,4,5-tetrahydrodipicolinate => 2,3,4,5-Tetrahydrodipicolinate. 2,3,4,5-Tetrahydrodipicolinate + NAD+ + H2O <=> (2S,4S)-4-Hydroxy-2,3,4,5-tetrahydrodipicolinate + NADH + H+ (R04198, EC 1.17.1.8). Catalysed by 4-hydroxy-tetrahydrodipicolinate reductase: dapB (C7M52_02731).
  (2S,4S)-4-Hydroxy-2,3,4,5-tetrahydrodipicolinate => 2,3,4,5-Tetrahydrodipicolinate. 2,3,4,5-Tetrahydrodipicolinate + NADP+ + H2O <=> (2S,4S)-4-Hydroxy-2,3,4,5-tetrahydrodipicolinate + NADPH + H+ (R04199, EC 1.17.1.8). Catalysed by 4-hydroxy-tetrahydrodipicolinate reductase: dapB.

[Other genes on the map]
  asd (C7M52_03228): Aspartate-semialdehyde dehydrogenase [K00133; EC 1.2.1.11]

[Compounds on the reference map, across all species]
S-Adenosyl-L-methionine; Pyruvate; L-Aspartate; Sulfate; L-Arginine; L-Serine; L-Tyrosine; L-Threonine; Adenylyl sulfate; L-Aspartate 4-semialdehyde; Isonocardicin A; 3-(4-Hydroxyphenyl)pyruvate; Nocardicin E; Nocardicin A; 4-Phospho-L-aspartate; (S)-4-Hydroxymandelate; 4-Hydroxyphenylglyoxylate; 2,3,4,5-Tetrahydrodipicolinate; N-Acetyl-L-2-amino-6-oxopimelate; L-4-Hydroxyphenylglycine; SQ 26180; Nocardicin C; Isonocardicin C; Nocardicin G; (2S,4S)-4-Hydroxy-2,3,4,5-tetrahydrodipicolinate; C20911; C20912; C20913; C20914; C20915; C20916; Tabtoxin; Tabtoxinine-beta-lactam; Isotabtoxin; Tabtoxinine-delta-lactam; N1-Acetyl-tabtoxinine-beta-lactam; Sulfazecin; MM 42842; 3alpha-Hydroxy-3-aminoacylmonobactamic acid

The pathway described above: Monobactam biosynthesis - Mixta theicola
KEGG pathway mthi00261
Class: Metabolism > Biosynthesis of other secondary metabolites

Monobactams are beta-lactam antibiotics containing a monocyclic beta-lactam nucleus, which is structurally different from penicillin and cephalosporin core structures with another fused ring. This diagram shows biosynthesis of nocardicin A, a naturally occurring monobactam, via the pentapeptide formed by condensation of L-4-hydroxyphenylglycine (L-pHPG), L-arginine and L-serine. Other naturally occurring monobactams are also shown but the biosynthetic pathway is not yet fully characterized. Sulfazecin and other 3-aminomonobactamic acid derivatives are derived from serine or threonine, and tabtoxinine-beta-lactam is a phytotoxin. Aztreonam, a synthetic monobactam originally isolated as SQ 26,180 from Chromobacterium violaceum, is the first clinically used monobactam.

[Related pathways]
  Alanine, aspartate and glutamate metabolism; Glycine, serine and threonine metabolism; Lysine biosynthesis; Phenylalanine, tyrosine and tryptophan biosynthesis
